EMBL GEMs Citreicella marina DSM 26424: Fatty acid synthesis
Organism: Citreicella marina DSM 26424
3 reactions and 2 genes.
The model file names no subsystems; reactions are grouped by the subsystem or pathway that their identifiers have in BiGG, VMH, KEGG or MetaCyc, so a group may be only a fragment of its pathway.

1. B-ketoacyl synthetase (octadecanoate) (KAS13), EC 2.3.1.41
   Acetyl-CoA + 23 H+ + 8 Malonyl-CoA + 16 Nicotinamide adenine dinucleotide phosphate - reduced → 8 CO2 + 9 Coenzyme A + 7 H2O + 16 Nicotinamide adenine dinucleotide phosphate + Octadecanoate (n-C18:0)  (cytosol)
   Genes: VK682_RS10115 and WP_089851169.1

2. B-ketoacyl synthetase (n-C18:1) (KAS17)
   Acetyl-CoA + 22 H+ + 8 Malonyl-CoA + 15 Nicotinamide adenine dinucleotide phosphate - reduced → 8 CO2 + 9 Coenzyme A + 7 H2O + 15 Nicotinamide adenine dinucleotide phosphate + Octadecenoate (n-C18:1)  (cytosol)
   Genes: VK682_RS10115 and WP_089851169.1

3. B-ketoacyl synthetase (n-C16:1) (KAS7)
   Acetyl-CoA + 19 H+ + 7 Malonyl-CoA + 13 Nicotinamide adenine dinucleotide phosphate - reduced → 7 CO2 + 8 Coenzyme A + 6 H2O + Hexadecenoate (n-C16:1) + 13 Nicotinamide adenine dinucleotide phosphate  (cytosol)
   Genes: VK682_RS10115 and WP_089851169.1

Genes: VK682_RS10115, WP_089851169.1